Target: Loxl1
Organism: Mus musculus (translated from human by orthology)
Evidence: text mining, prediction, high-throughput screens or automatic expansion of pathway diagrams; not curated as such by hand
Identifier: A0A0R4J0Q4

Text-mined or predicted regulation:
1. Transcription factors without a cited paper, each regulates transcription of Loxl1: Ctcf, Esr1, Ets1, Foxa1, Foxp1, Gata2, Gata3, Hnf4a, Mitf, Stat1, Tal1, Tfap2c [PAZAR, DoRothEA confidence D]; E2f1 [ARACNe-GTEx, RegNetwork, TRED, DoRothEA confidence D]; Klf9, Mycn, Myod1, Zfp217 [ReMap, DoRothEA confidence D]; Max, Rad21 [ENCODE-distal]